A KEGG organism pathway
Organism: Paenibacillus naphthalenovorans (Prokaryotes > Bacteria > Bacilli > Paenibacillus)
Derived from the reference map by orthology, which does not show that the pathway is active here.

Genes
IJ22_42020: UDP-phosphate N-acetylglucosaminyl 1-phosphate transferase [K02851; EC 2.7.8.33, 2.7.8.35]
IJ22_48970: family 1 glycosyl transferase [K20999]
IJ22_14710: poly-beta-1,6-N-acetyl-D-glucosamine synthase [K11936; EC 2.4.1.-]
IJ22_45630: serine acetyltransferase [K00640; EC 2.3.1.30]

The pathway described above: Exopolysaccharide biosynthesis - Paenibacillus naphthalenovorans
KEGG pathway pnp00543
Class: Metabolism > Glycan biosynthesis and metabolism
